Organism: Aquilegia coerulea
Source: AcoeruleaCyc enzyme list, placed on PMN pathways by enzyme name (computationally predicted pathway/genome database)

Reactions in order:
1. ATP + L-methionine + H2O => S-adenosyl-L-methionine + phosphate + diphosphate (EC 2.5.1.6)
   enzyme: methionine adenosyltransferase, encoded by Aqcoe2G255600, Aqcoe5G294300, Aqcoe5G249400, Aqcoe1G132000
   follows step 4
2. S-adenosyl-L-methionine + a demethylated methyl acceptor => S-adenosyl-L-homocysteine + a methylated methyl acceptor + H+ (EC 2.1.1)
   no enzyme is linked to this step in the database
3. S-adenosyl-L-homocysteine + H2O => L-homocysteine + adenosine (EC 3.3.1.1)
   enzyme: adenosylhomocysteinase, encoded by Aqcoe5G159200, Aqcoe2G405100, Aqcoe0008s0015, Aqcoe3G134800, Aqcoe4G211300
4. 5-methyltetrahydropteroyl tri-L-glutamate + L-homocysteine => tetrahydropteroyl tri-L-glutamate + L-methionine (EC 2.1.1.14)
   enzyme: cobalamin-independent homocysteine transmethylase, encoded by Aqcoe2G065700, Aqcoe2G065400, Aqcoe3G089200

Genes (12): Aqcoe2G255600, Aqcoe5G294300, Aqcoe5G249400, Aqcoe1G132000, Aqcoe5G159200, Aqcoe2G405100, Aqcoe0008s0015, Aqcoe3G134800, Aqcoe4G211300, Aqcoe2G065700, Aqcoe2G065400, Aqcoe3G089200

The pathway described above is: S-adenosyl-L-methionine cycle II

Identifier: PWY-5041
Synonyms: activated methyl cycle; SAM cycle
Pathway class: S-adenosyl-L-methionine Biosynthesis
Evidence in the reference record: computational

Summary (from the reference record of this pathway):
About 20% of methionine is used as a building block of proteins, and the rest of the methionine pool is converted to S-adenosyl-L-methionine (SAM) which is a methyl donor used for many cellular transmethylation reactions. Utilization of the methyl group of SAM is coupled by recycling of the homocysteinyl moiety and regeneration of methionine via the S-adenosyl-L-methionine cycle II (SAM cycle), also known as the activated methyl cycle. Within the SAM cycle, upon donating the methyl group, SAM is converted to S-adenosyl-L-homocysteine (SAH). SAH is then hydrolyzed to homocysteine by SAH hydrolase. The SAH hydrolase reaction is reversible and the equilibrium favors the synthesis of SAH not the hydrolysis of SAH. Thus removal of the hydrolysis products, homocysteine and adenosine, is critical to continual the SAM cycle, which is achieved by metabolizing homocysteine to methione via methione synthase. SAM is then regenerated from methionine to finish the cycle. The pathway is believed to occur universally in many organisms and is located in the cytosol[PMID 15024005]. The SAM cycle was shown to operate in young tea leaves where caffeine biosynthesis also occurs. The methyl group donated by SAM and the adenosine released from SAH were both incorporated to caffeine [PMID 11418110]. The methyl group is used in the three N-methylation steps of caffeine biosynthesis, whereas adenosine is one of the sources of the purine ring of caffeine.
